Chorismate biosynthesis in Bifidobacterium pullorum subsp. gallinarum

Class: Metabolic intermediate biosynthesis. Proteins placed by automatic annotation (unreviewed entries).

Sub-pathway: chorismate from D-erythrose 4-phosphate and phosphoenolpyruvate
Step 1 of 7: 3-deoxy-7-phosphoheptulonate synthase (EC 2.5.1.54). Genes: BIGA_1026 (A0A087ANT5), BIGA_1027 (A0A087ANT6)
  D-erythrose 4-phosphate + phosphoenolpyruvate + H2O = 7-phospho-2-dehydro-3-deoxy-D-arabino-heptonate + phosphate [RHEA:14717]
Step 2 of 7: 3-dehydroquinate synthase (EC 4.2.3.4); shikimate kinase (EC 2.7.1.71). Genes: aroB (BIGA_0031, A0A087ARW7)
  7-phospho-2-dehydro-3-deoxy-D-arabino-heptonate = 3-dehydroquinate + phosphate [RHEA:21968]
  shikimate + ATP = 3-phosphoshikimate + ADP + H(+) [RHEA:13121]
Step 3 of 7: 3-dehydroquinate dehydratase (EC 4.2.1.10). Genes: aroQ (BIGA_0032, A0A087ARW8)
  3-dehydroquinate = 3-dehydroshikimate + H2O [RHEA:21096]
Step 6 of 7: 3-phosphoshikimate 1-carboxyvinyltransferase (EC 2.5.1.19). Genes: aroA (BIGA_0471, A0A087AQJ3)
  3-phosphoshikimate + phosphoenolpyruvate = 5-O-(1-carboxyvinyl)-3-phosphoshikimate + phosphate [RHEA:21256]
Step 7 of 7: chorismate synthase (EC 4.2.3.5). Genes: aroC (BIGA_0030, A0A087ARW6)
  5-O-(1-carboxyvinyl)-3-phosphoshikimate = chorismate + phosphate [RHEA:21020]
